Pentose and glucuronate interconversion in Chryseobacterium defluvii

Class: Carbohydrate metabolism. Proteins placed by automatic annotation (unreviewed entries).

Member: mannonate dehydratase (EC 4.2.1.8). Genes: uxuA (BCF58_0920, A0A495SNT3)
  D-mannonate = 2-dehydro-3-deoxy-D-gluconate + H2O [RHEA:20097]
Member: glucuronate isomerase (EC 5.3.1.12). Genes: uxaC (BCF58_0922, A0A495SN09)
  aldehydo-D-galacturonate = keto-D-tagaturonate [RHEA:27702]
  D-glucuronate = D-fructuronate [RHEA:13049]
